AGORA2 Klebsiella pneumoniae ERR2221118: Ascorbate and aldarate metabolism
Organism: Klebsiella pneumoniae ERR2221118
6 reactions and 4 genes.
Reactions are grouped by the subsystem they have in other AGORA2 strains.

1. L-ascorbate 6-phosphate lactonase (ASCBPL), EC 3.1.1.-
   L-ascorbate-6-phosphate + Water => 3-keto-L-gulonate-6-phosphate + proton  (cytoplasm)
   Genes: ERR2221118.contigs.RAST.CDS.1170

2. galactarate dehydratase (GALCTD), EC 4.2.1.42
   D-Galactarate => 5-Dehydro-4-deoxy-D-glucarate + Water  (cytoplasm)
   Genes: ERR2221118.contigs.RAST.CDS.4026

3. 5-dehydro-4-deoxyglucarate aldolase (GLCRAL), EC 4.1.2.20
   5-Dehydro-4-deoxy-D-glucarate => 2-Hydroxy-3-oxopropanoate + Pyruvate  (cytoplasm)
   Genes: ERR2221118.contigs.RAST.CDS.4029

4. 2-dehydro-3-deoxyglucarate aldolase (EC 4.1.2.20) (2DH3DGLCA)
   2-Hydroxy-3-oxopropanoate + Pyruvate <=> 2-Dehydro-3-deoxy-D-glucarate  (cytoplasm)
   Genes: ERR2221118.contigs.RAST.CDS.4029

5. glucarate dehydratase (GLCRD), EC 4.2.1.40
   D-glucarate(2-) => 5-Dehydro-4-deoxy-D-glucarate + Water  (cytoplasm)
   Genes: ERR2221118.contigs.RAST.CDS.4454

6. D-glucarate hydro-lyase (GLCRHL), EC 4.2.1.40
   D-glucarate(2-) => 2-Dehydro-3-deoxy-D-glucarate + Water  (cytoplasm)
   Genes: ERR2221118.contigs.RAST.CDS.4454

Genes: ERR2221118.contigs.RAST.CDS.4029, ERR2221118.contigs.RAST.CDS.1170, ERR2221118.contigs.RAST.CDS.4026, ERR2221118.contigs.RAST.CDS.4454